Protoheme biosynthesis in Urocitellus parryii

Class: Porphyrin-containing compound metabolism. Proteins placed by automatic annotation (unreviewed entries).

Sub-pathway: protoheme from protoporphyrin-IX
Step 1 of 1: protoporphyrin ferrochelatase (EC 4.98.1.1). Genes: FECH (A0A8D2HP14)
  heme b + 2 H(+) = protoporphyrin IX + Fe(2+) [RHEA:22584]
